Cytoskeleton organisation > actin and tubulin folding > CCT chaperonin folding complex > subunit alpha (CCT1)
Chenopodium quinoa, MapMan bin assignment (MapMan store resource 546)

Identifier: 20.3.1.1
Parent bin: Cytoskeleton organisation > actin and tubulin folding > CCT chaperonin folding complex

Genes assigned to this bin (2):
- aur62017449-ra
- aur62032517-ra
